Organism: Solanum tuberosum
Source: MapMan bin assignment (Mercator4 v7, UniTato)

Genes assigned to this bin (1):
- Soltu.DM.03G018390

MapMan bin: Cell division > plastid division > spatial regulation > assembly factor *(MinD)
Identifier: 12.5.2.1
Parent bin: Cell division > plastid division > spatial regulation
